Pyridoxal phosphate biosynthesis in Staphylococcus haemolyticus JCSC1435

Genome GCF_000009865.1 (Bacilli); 3 of 8 orthologous groups present.

- PdxB, 4-phosphoerythronate dehydrogenase (COG1052; EC 1.1.1.290): SH_RS02275 (WP_011274818.1, 332 aa), SH_RS02505 (WP_011274870.1, 330 aa), SH_RS03510 (WP_011275076.1, 318 aa), SH_RS09830 (WP_011276289.1, 321 aa)
- SNZ1, Pyridoxal 5'-phosphate synthase subunit PdxS (COG0214; EC 4.3.3.6): SH_RS11995 (WP_011276742.1, 295 aa)
- SNZ2, Pyridoxal 5'-phosphate synthase subunit PdxT (glutamine amidotransferase) (COG0311; EC 4.3.3.6): SH_RS11990 (WP_011276741.1, 184 aa)
Not found in this genome: dxs (COG1154), pdxA (COG1995), pdxJ (COG0854), pdxK (COG2240), pdxH (COG0259)
